Adenosylcobalamin biosynthesis in Rhizomicrobium palustre

Class: Cofactor biosynthesis. Proteins placed by automatic annotation (unreviewed entries).

Sub-pathway: adenosylcobalamin from cob(II)yrinate a,c-diamide
Step 2 of 7: corrinoid adenosyltransferase (EC 2.5.1.17). Genes: FHS83_001575 (A0A846MZ91)
  2 cob(II)yrinate a,c diamide + reduced [electron-transfer flavoprotein] + 2 ATP = 2 adenosylcob(III)yrinate a,c-diamide + 2 triphosphate + oxidized [electron-transfer flavoprotein] + 3 H(+) [RHEA:11528]
  2 cob(II)alamin + reduced [electron-transfer flavoprotein] + 2 ATP = 2 adenosylcob(III)alamin + 2 triphosphate + oxidized [electron-transfer flavoprotein] + 3 H(+) [RHEA:28671]
